Organism: Porphyromonas gingivalis W83, genome GCF_000007585.1 (Bacteroidota); 6 of 6 orthologous groups of one pathway present.

- RnfA, Na+-translocating ferredoxin:NAD+ oxidoreductase RNF, RnfA subunit (COG4657; EC 7.2.1.2): PG_RS01380 (WP_005874209.1, 190 aa)
  2 reduced [2Fe-2S]-[ferredoxin] + Na(+)(in) + NAD(+) + H(+) = 2 oxidized [2Fe-2S]-[ferredoxin] + Na(+)(out) + NADH
- RnfB, Na+-translocating ferredoxin:NAD+ oxidoreductase RNF, RnfB subunit (COG2878; EC 7.2.1.2): PG_RS01355 (WP_005874160.1, 290 aa)
  2 reduced [2Fe-2S]-[ferredoxin] + Na(+)(in) + NAD(+) + H(+) = 2 oxidized [2Fe-2S]-[ferredoxin] + Na(+)(out) + NADH
- RnfC, Na+-translocating ferredoxin:NAD+ oxidoreductase  RNF, RnfC subunit (COG4656; EC 7.2.1.2): PG_RS01360 (WP_005874196.1, 443 aa)
  2 reduced [2Fe-2S]-[ferredoxin] + Na(+)(in) + NAD(+) + H(+) = 2 oxidized [2Fe-2S]-[ferredoxin] + Na(+)(out) + NADH
- RnfD, Na+-translocating ferredoxin:NAD+ oxidoreductase  RNF, RnfD subunit (COG4658; EC 7.2.1.2): PG_RS01365 (WP_004584789.1, 327 aa)
  2 reduced [2Fe-2S]-[ferredoxin] + Na(+)(in) + NAD(+) + H(+) = 2 oxidized [2Fe-2S]-[ferredoxin] + Na(+)(out) + NADH
- RnfE, Na+-translocating ferredoxin:NAD+ oxidoreductase  RNF, RnfE subunit (COG4660; EC 7.2.1.2): PG_RS01375 (WP_004584791.1, 196 aa)
  2 reduced [2Fe-2S]-[ferredoxin] + Na(+)(in) + NAD(+) + H(+) = 2 oxidized [2Fe-2S]-[ferredoxin] + Na(+)(out) + NADH
- RnfG, Na+-translocating ferredoxin:NAD+ oxidoreductase RNF, RnfG subunit (COG4659; EC 7.2.1.2): PG_RS01370 (WP_005874238.1, 225 aa), PG_RS07155 (WP_005874541.1, 396 aa)
  2 reduced [2Fe-2S]-[ferredoxin] + Na(+)(in) + NAD(+) + H(+) = 2 oxidized [2Fe-2S]-[ferredoxin] + Na(+)(out) + NADH

Pathway or system: Na+-translocating Fd:NADH oxidoreductase.
